Organism: Rufibacter ruber. Proteins placed by automatic annotation (unreviewed entries).

Sub-pathway: protein N(6)-(lipoyl)lysine from octanoyl-[acyl-carrier-protein]
Step 1 of 2: lipoyl(octanoyl) transferase (EC 2.3.1.181). Genes: lipB (FHS90_000877, A0A839GKR0)
  octanoyl-[ACP] + L-lysyl-[protein] = N(6)-octanoyl-L-lysyl-[protein] + holo-[ACP] + H(+) [RHEA:17665]
Step 2 of 2: lipoyl synthase (EC 2.8.1.8). Genes: lipA (FHS90_002292, A0A839GDA2)
  [[Fe-S] cluster scaffold protein carrying a second [4Fe-4S](2+) cluster] + N(6)-octanoyl-L-lysyl-[protein] + 2 oxidized [2Fe-2S]-[ferredoxin] + 2 S-adenosyl-L-methionine + 4 H(+) = [[Fe-S] cluster scaffold protein] + N(6)-[(R)-dihydrolipoyl]-L-lysyl-[protein] + 4 Fe(3+) + 2 hydrogen sulfide + 2 5'-deoxyadenosine + 2 L-methionine + 2 reduced [2Fe-2S]-[ferredoxin] [RHEA:16585]

Pathway: protein lipoylation via endogenous pathway (protein modification) in Rufibacter ruber.
